Pathway: Biosynthesis of ansamycins - Streptomyces bingchenggensis
KEGG pathway sbh01051
Organism: Streptomyces bingchenggensis (Prokaryotes > Bacteria > Actinomycetota > Streptomyces)
Projected from a reference pathway through KEGG orthologs, so not all of it need apply to this organism.
Class: Metabolism > Metabolism of terpenoids and polyketides

## Reactions
  Aminofructose 6-phosphate => Iminoerythrose 4-phosphate. Aminofructose 6-phosphate + D-Ribose 5-phosphate <=> Iminoerythrose 4-phosphate + Sedoheptulose 7-phosphate (R06590, EC 2.2.1.1). Catalysed by transketolase: SBI_01725, SBI_01751, SBI_08040, SBI_00350.

## Other genes on the map
  ozmG (SBI_09653): putative methoxymalonate biosynthesis protein (OzmG) [K16024]
  ozmE (SBI_09655): acyl carrier protein (OzmE) [K16025]
  ozmD (SBI_09656): acyl-CoA dehydrogenase domain protein (OzmD) [K16026; EC 1.2.99.11]
  ozmB (SBI_09658): putative methoxymalonate biosynthesis protein (OzmB) [K16027]
  ozmF (SBI_09654): putative O-methyltransferase (OzmF) [K16028]
